Biotin biosynthesis in Rosa chinensis

Class: Cofactor biosynthesis. Proteins placed by automatic annotation (unreviewed entries).

Other members. Genes: RchiOBHm_Chr4g0408131 (A0A2P6QUS2)
